Protoheme biosynthesis in Rudanella paleaurantiibacter

Class: Porphyrin-containing compound metabolism. Proteins placed by automatic annotation (unreviewed entries).

Sub-pathway: protoheme from protoporphyrin-IX
Step 1 of 1: protoporphyrin ferrochelatase (EC 4.98.1.1); coproporphyrin ferrochelatase (EC 4.99.1.9). Genes: hemH (F5984_17555, A0A7J5TWL9)
  heme b + 2 H(+) = protoporphyrin IX + Fe(2+) [RHEA:22584]
  Fe-coproporphyrin III + 2 H(+) = coproporphyrin III + Fe(2+) [RHEA:49572]

Not placed at a step:
Member: coproporphyrinogen III oxidase (coproporphyrin-forming) (EC 1.3.3.15). Genes: hemG (F5984_23115, A0A7J5TTN2)
  coproporphyrinogen III + 3 O2 = coproporphyrin III + 3 H2O2 [RHEA:43436]
